A KEGG organism pathway
Organism: Nakamurella sp. PAMC28650 (Prokaryotes > Bacteria > Actinomycetota > Nakamurella)
Projected from a reference pathway through KEGG orthologs, so not all of it need apply to this organism.

## Reaction sequence 1
1. Choline => Betaine aldehyde. Choline + Acceptor <=> Betaine aldehyde + Reduced acceptor (R01025, EC 1.1.99.1). Catalysed by choline dehydrogenase: betA (H7F38_07175).
2. Betaine aldehyde => Betaine. Betaine aldehyde + NAD+ + H2O <=> Betaine + NADH + 2 H+ (R02565, EC 1.2.1.8). Catalysed by betaine-aldehyde dehydrogenase: H7F38_07110, H7F38_10825. Alternatively: Betaine aldehyde + NADP+ + H2O <=> Betaine + NADPH + 2 H+ (R02566, EC 1.2.1.8). Catalysed by betaine-aldehyde dehydrogenase: H7F38_07110, H7F38_10825.

## Reaction sequence 2 (genes listed for only part of it)
1. L-Methionine => S-Adenosyl-L-methionine. Orthophosphate + Diphosphate + S-Adenosyl-L-methionine <=> ATP + L-Methionine + H2O (R00177, EC 2.5.1.6). Catalysed by S-adenosylmethionine synthetase: H7F38_11450.
2. S-Adenosyl-L-methionine => S-Adenosyl-L-homocysteine. Reaction R04858. No gene is listed for this step.
3. S-Adenosyl-L-homocysteine => L-Homocysteine. S-Adenosyl-L-homocysteine + H2O <=> Adenosine + L-Homocysteine (R00192, EC 3.13.2.1). Catalysed by adenosylhomocysteinase: H7F38_22515.
4. L-Serine + L-Homocysteine => L-Cystathionine. L-Serine + L-Homocysteine <=> L-Cystathionine + H2O (R01290, EC 4.2.1.22). Catalysed by cystathionine beta-synthase: H7F38_23150.

## Reaction sequence 3 (genes listed for only part of it)
1. Tetrahydrofolate <=> 5,10-Methylenetetrahydrofolate. 5,10-Methylenetetrahydrofolate + Glycine + H2O <=> Tetrahydrofolate + L-Serine (R00945, EC 2.1.2.1). Catalysed by glycine hydroxymethyltransferase: H7F38_07080.
2. 5,10-Methylenetetrahydrofolate <=> 5,10-Methenyltetrahydrofolate. 5,10-Methylenetetrahydrofolate + NADP+ <=> 5,10-Methenyltetrahydrofolate + NADPH (R01220, EC 1.5.1.5). Catalysed by methylenetetrahydrofolate dehydrogenase (NADP+) / methenyltetrahydrofolate cyclohydrolase: H7F38_10660.
3. 5,10-Methenyltetrahydrofolate <=> 10-Formyltetrahydrofolate. 5,10-Methenyltetrahydrofolate + H2O <=> 10-Formyltetrahydrofolate + H+ (R01655, EC 3.5.4.9). Catalysed by methylenetetrahydrofolate dehydrogenase (NADP+) / methenyltetrahydrofolate cyclohydrolase: H7F38_10660.
4. 10-Formyltetrahydrofolate <=> Tetrahydrofolate. Reaction R00943. No gene is listed for this step.

## Further reactions
- Tetrahydrofolate + N,N-Dimethylglycine => 5,10-Methylenetetrahydrofolate + Sarcosine. N,N-Dimethylglycine + Tetrahydrofolate + Oxygen <=> Sarcosine + 5,10-Methylenetetrahydrofolate + Hydrogen peroxide (R01564, EC 1.5.3.10). Catalysed by dimethylglycine oxidase: H7F38_07085.
- 5-Methyltetrahydrofolate <=> Tetrahydrofolate. 5-Methyltetrahydrofolate + L-Homocysteine <=> Tetrahydrofolate + L-Methionine (R00946, EC 2.1.1.13). Catalysed by 5-methyltetrahydrofolate--homocysteine methyltransferase: metH (H7F38_20030).
- Tetrahydrofolate <=> 5,10-Methylenetetrahydrofolate. [Protein]-S8-aminomethyldihydrolipoyllysine + Tetrahydrofolate <=> Dihydrolipoylprotein + 5,10-Methylenetetrahydrofolate + Ammonia (R04125, EC 2.1.2.10). Catalysed by glycine cleavage system T protein (aminomethyltransferase): gcvT (H7F38_20135).
- 5,10-Methylenetetrahydrofolate <=> Dihydrofolate. dUMP + 5,10-Methylenetetrahydrofolate <=> Dihydrofolate + dTMP (R02101, EC 2.1.1.45). Catalysed by thymidylate synthase: H7F38_16720.
- Dihydrofolate <=> Tetrahydrofolate. Tetrahydrofolate + NAD+ <=> Dihydrofolate + NADH + H+ (R00936, EC 1.5.1.3). Catalysed by dihydrofolate reductase: H7F38_16725.
- Dihydrofolate <=> Tetrahydrofolate. Tetrahydrofolate + NADP+ <=> Dihydrofolate + NADPH + H+ (R00939, EC 1.5.1.3). Catalysed by dihydrofolate reductase: H7F38_16725.
- 5,10-Methylenetetrahydrofolate <=> Tetrahydrofolate. 5,10-Methylenetetrahydrofolate + dUMP + NADPH + H+ <=> Tetrahydrofolate + dTMP + NADP+ (R06613, EC 2.1.1.148). Catalysed by thymidylate synthase (FAD): H7F38_17720.
- 5,10-Methylenetetrahydrofolate => 5-Methyltetrahydrofolate. 5-Methyltetrahydrofolate + NAD+ <=> 5,10-Methylenetetrahydrofolate + NADH + H+ (R07168, EC 1.5.1.54). Catalysed by methylenetetrahydrofolate reductase (NADH): metF (H7F38_15310).
- 5,10-Methenyltetrahydrofolate => Folinic acid. Folinic acid <=> 5,10-Methenyltetrahydrofolate + H2O (R02300, EC 2.1.2.10). Catalysed by glycine cleavage system T protein (aminomethyltransferase): gcvT.
- Folinic acid => 5,10-Methenyltetrahydrofolate. ATP + Folinic acid + H+ <=> ADP + Orthophosphate + 5,10-Methenyltetrahydrofolate (R02301, EC 6.3.3.2). Catalysed by 5-formyltetrahydrofolate cyclo-ligase: H7F38_24125.
- 5,10-Methenyltetrahydrofolate => Tetrahydrofolate. 5'-Phosphoribosylglycinamide + 5,10-Methenyltetrahydrofolate + H2O <=> 5'-Phosphoribosyl-N-formylglycinamide + Tetrahydrofolate (R04326, EC 2.1.2.2). Catalysed by phosphoribosylglycinamide formyltransferase 1: H7F38_10645.
- 10-Formyltetrahydrofolate => Tetrahydrofolate. 10-Formyltetrahydrofolate + H2O <=> Formate + Tetrahydrofolate (R00944, EC 3.5.1.10). Catalysed by formyltetrahydrofolate deformylase: purU (H7F38_00040), purU (H7F38_07120).
- 10-Formyltetrahydrofolate <=> Tetrahydrofolate. 10-Formyltetrahydrofolate + 5'-Phosphoribosylglycinamide <=> Tetrahydrofolate + 5'-Phosphoribosyl-N-formylglycinamide (R04325, EC 2.1.2.2). Catalysed by phosphoribosylglycinamide formyltransferase 1: H7F38_10645.
- 10-Formyltetrahydrofolate <=> Tetrahydrofolate. 10-Formyltetrahydrofolate + 1-(5'-Phosphoribosyl)-5-amino-4-imidazolecarboxamide <=> Tetrahydrofolate + 1-(5'-Phosphoribosyl)-5-formamido-4-imidazolecarboxamide (R04560, EC 2.1.2.3). Catalysed by phosphoribosylaminoimidazolecarboxamide formyltransferase / IMP cyclohydrolase: purH (H7F38_10650).
- L-Homocysteine => L-Methionine. S-Methyl-L-methionine + L-Homocysteine <=> 2 L-Methionine (R11063, EC 2.1.1.10). Catalysed by homocysteine S-methyltransferase: mmuM (H7F38_23750).
- Folate => Tetrahydrofolate. Tetrahydrofolate + 2 NAD+ <=> Folate + 2 NADH + 2 H+ (R00937, EC 1.5.1.3). Catalysed by dihydrofolate reductase: H7F38_16725.
- Folate => Tetrahydrofolate. Tetrahydrofolate + 2 NADP+ <=> Folate + 2 NADPH + 2 H+ (R00940, EC 1.5.1.3). Catalysed by dihydrofolate reductase: H7F38_16725.
- Folate <=> Dihydrofolate. Dihydrofolate + NAD+ <=> Folate + NADH + H+ (R02235, EC 1.5.1.3). Catalysed by dihydrofolate reductase: H7F38_16725.
- Folate <=> Dihydrofolate. Dihydrofolate + NADP+ <=> Folate + NADPH + H+ (R02236, EC 1.5.1.3). Catalysed by dihydrofolate reductase: H7F38_16725.

## Other genes on the map
- gcvP (H7F38_12525): aminomethyl-transferring glycine dehydrogenase [K00281; EC 1.4.4.2]
- lpdA (H7F38_20150): dihydrolipoyl dehydrogenase [K00382; EC 1.8.1.4]
- gcvH (H7F38_12490): glycine cleavage system H protein [K02437]

Name of this pathway: One carbon pool by folate - Nakamurella sp. PAMC28650
KEGG pathway naka00670
Class: Metabolism > Metabolism of cofactors and vitamins

## Modules complete in this genome
- Betaine biosynthesis, choline => betaine (M00555)
- Glycine cleavage system (M00621)
